N-Glycan biosynthesis - Numenius arquata (Eurasian curlew)
KEGG pathway narq00510
Organism: Numenius arquata (Eurasian curlew) (Eukaryotes > Animals > Birds > other Neoaves)
Genes are placed on KEGG's reference pathway by orthology. The organism may not use every step.
Only part of this genome's gene assignments is listed here.
Class: Metabolism > Glycan biosynthesis and metabolism

## N-glycan biosynthesis, complex type (module M00075, complete in this genome)
1) (GlcNAc)3 (Man)5 (Asn)1 => (GlcNAc)3 (Man)3 (Asn)1. G00013 + 2 H2O <=> G00014 + 2 alpha-D-Mannose (R05984, EC 3.2.1.114). Catalysed by alpha-mannosidase II: MAN2A2 (141469900), MAN2A1 (141477018).
2) (GlcNAc)3 (Man)3 (Asn)1 => (GlcNAc)4 (Man)3 (Asn)1. UDP-N-acetyl-D-glucosamine + G00014 <=> UDP + G00015 (R05985, EC 2.4.1.143). Catalysed by alpha-1,6-mannosyl-glycoprotein beta-1,2-N-acetylglucosaminyltransferase: MGAT2 (141465983).
3) (GlcNAc)4 (Man)3 (Asn)1 => (GlcNAc)5 (Man)3 (Asn)1. UDP-N-acetyl-D-glucosamine + G00015 <=> UDP + G00019 (R05986, EC 2.4.1.144). Catalysed by beta-1,4-mannosyl-glycoprotein beta-1,4-N-acetylglucosaminyltransferase: MGAT3 (141479693).
4) From the product of step 2: (GlcNAc)4 (Man)3 (Asn)1 => (GlcNAc)5 (Man)3 (Asn)1. UDP-N-acetyl-D-glucosamine + G00015 <=> UDP + G00020 (R05987, EC 2.4.1.145). Catalysed by alpha-1,3-mannosylglycoprotein beta-1,4-N-acetylglucosaminyltransferase A/B: MGAT4D (141469293), MGAT4B (141469725), MGAT4A (141479728).
5) (GlcNAc)5 (Man)3 (Asn)1 => (GlcNAc)6 (Man)3 (Asn)1. UDP-N-acetyl-D-glucosamine + G00020 <=> UDP + G00021 (R05991, EC 2.4.1.155). Catalysed by mannosyl alpha-1,6-glycoprotein beta-1,6-N-acetyl-glucosaminyltransferase, isozyme B: MGAT5B (141472850).
6) (GlcNAc)6 (Man)3 (Asn)1 => (GlcNAc)7 (Man)3 (Asn)1. UDP-N-acetyl-D-glucosamine + G00021 <=> UDP + G00022 (R05992, EC 2.4.1.201). Catalysed by alpha-1,3-mannosylglycoprotein beta-1,4-N-acetylglucosaminyltransferase C: 141475197, MGAT4C (141479526).
7) From the product of step 2: (GlcNAc)4 (Man)3 (Asn)1 => Core fucose. GDP-L-fucose + G00015 <=> GDP + Core fucose (R05988, EC 2.4.1.68). Catalysed by glycoprotein 6-alpha-L-fucosyltransferase: FUT8 (141465603).
8) Core fucose => (Gal)2 (GlcNAc)4 (LFuc)1 (Man)3 (Asn)1. 2 UDP-D-galactose + Core fucose <=> 2 UDP + G00017 (R05989, EC 2.4.1.38). Catalysed by beta-1,4-galactosyltransferase 1: B4GALT1 (141476994); beta-1,4-galactosyltransferase 2: B4GALT2 (141467153); beta-1,4-galactosyltransferase 3: B4GALT3 (141465119).
9) (Gal)2 (GlcNAc)4 (LFuc)1 (Man)3 (Asn)1 => DS 3. Reaction R05990.

## N-glycan precursor biosynthesis (module M00055, partly present)
1) Dolichyl phosphate => N-Acetyl-D-glucosaminyldiphosphodolichol. Reaction R05969.
2) N-Acetyl-D-glucosaminyldiphosphodolichol => N,N'-Chitobiosyldiphosphodolichol. UDP-N-acetyl-D-glucosamine + N-Acetyl-D-glucosaminyldiphosphodolichol <=> UDP + N,N'-Chitobiosyldiphosphodolichol (R05970, EC 2.4.1.141). Catalysed by beta-1,4-N-acetylglucosaminyltransferase: 141464485; beta-1,4-N-acetylglucosaminyltransferase: ALG14 (141467802).
3) N,N'-Chitobiosyldiphosphodolichol => (GlcNAc)2 (Man)1 (PP-Dol)1. GDP-D-mannose + N,N'-Chitobiosyldiphosphodolichol <=> GDP + G00003 (R05972, EC 2.4.1.142). Catalysed by beta-1,4-mannosyltransferase: ALG1 (141471811).
4) (GlcNAc)2 (Man)1 (PP-Dol)1 => (GlcNAc)2 (Man)2 (PP-Dol)1. GDP-D-mannose + G00003 <=> GDP + G00004 (R05973, EC 2.4.1.132). Catalysed by alpha-1,3/alpha-1,6-mannosyltransferase: ALG2 (141464087).
5) (GlcNAc)2 (Man)2 (PP-Dol)1 => (GlcNAc)2 (Man)3 (PP-Dol)1. GDP-D-mannose + G00004 <=> GDP + G00005 (R06238, EC 2.4.1.257). Catalysed by alpha-1,3/alpha-1,6-mannosyltransferase: ALG2.
6) (GlcNAc)2 (Man)3 (PP-Dol)1 => (GlcNAc)2 (Man)4 (PP-Dol)1. G00005 + GDP-D-mannose <=> G10526 + GDP (R06127, EC 2.4.1.131). Catalysed by alpha-1,2-mannosyltransferase: ALG11 (141469684).
7) (GlcNAc)2 (Man)4 (PP-Dol)1 => (GlcNAc)2 (Man)5 (PP-Dol)1. G10526 + GDP-D-mannose <=> G00006 + GDP (R06128, EC 2.4.1.131). Catalysed by alpha-1,2-mannosyltransferase: ALG11.
8) (GlcNAc)2 (Man)5 (PP-Dol)1 => (GlcNAc)2 (Man)6 (PP-Dol)1. Dolichyl phosphate D-mannose + G00006 <=> Dolichyl phosphate + G10595 (R06258, EC 2.4.1.258). Catalysed by alpha-1,3-mannosyltransferase: ALG3 (141468137).
9) (GlcNAc)2 (Man)6 (PP-Dol)1 => (GlcNAc)2 (Man)7 (PP-Dol)1. Dolichyl phosphate D-mannose + G10595 <=> Dolichyl phosphate + G10596 (R06259, EC 2.4.1.259). Catalysed by alpha-1,2-mannosyltransferase: ALG9 (141474469).
10) (GlcNAc)2 (Man)7 (PP-Dol)1 => (GlcNAc)2 (Man)8 (PP-Dol)1. Dolichyl phosphate D-mannose + G10596 <=> Dolichyl phosphate + G10597 (R06260, EC 2.4.1.260). Catalysed by alpha-1,6-mannosyltransferase: ALG12 (141479667).
11) (GlcNAc)2 (Man)8 (PP-Dol)1 => (GlcNAc)2 (Man)9 (PP-Dol)1. Dolichyl phosphate D-mannose + G10597 <=> Dolichyl phosphate + G00007 (R06261, EC 2.4.1.261). Catalysed by alpha-1,2-mannosyltransferase: ALG9.
12) From the substrate of step 1: Dolichyl phosphate => Dolichyl beta-D-glucosyl phosphate. UDP-glucose + Dolichyl phosphate <=> UDP + Dolichyl beta-D-glucosyl phosphate (R01005, EC 2.4.1.117). Catalysed by dolichyl-phosphate beta-glucosyltransferase: ALG5 (141467614).
13) Dolichyl beta-D-glucosyl phosphate + (GlcNAc)2 (Man)9 (PP-Dol)1 => (Glc)1 (GlcNAc)2 (Man)9 (PP-Dol)1. Dolichyl D-glucosyl phosphate + G00007 <=> Dolichyl phosphate + G10598 (R06262, EC 2.4.1.267). Catalysed by alpha-1,3-glucosyltransferase: ALG6 (141467785).
14) (Glc)1 (GlcNAc)2 (Man)9 (PP-Dol)1 => (Glc)2 (GlcNAc)2 (Man)9 (PP-Dol)1. Dolichyl D-glucosyl phosphate + G10598 <=> Dolichyl phosphate + G10599 (R06263, EC 2.4.1.265). Catalysed by alpha-1,3-glucosyltransferase: ALG8 (141474720).
15) (Glc)2 (GlcNAc)2 (Man)9 (PP-Dol)1 => (Glc)3 (GlcNAc)2 (Man)9 (PP-Dol)1. Dolichyl D-glucosyl phosphate + G10599 <=> Dolichyl phosphate + G00008 (R06264, EC 2.4.1.256). Catalysed by alpha-1,2-glucosyltransferase: ALG10 (141479012).

## Further reactions
(GlcNAc)2 (Man)8 (Asn)1 => (GlcNAc)2 (Man)5 (Asn)1. G10694 + 3 H2O <=> G00012 + 3 D-Mannose (R12479, EC 3.2.1.113). Catalysed by mannosyl-oligosaccharide alpha-1,2-mannosidase: MAN1A1 (141466419), MAN1A2 (141471017), MAN1C1 (141474185).
(Glc)3 (GlcNAc)2 (Man)9 (PP-Dol)1 + Protein asparagine => Dolichyl diphosphate + (Glc)3 (GlcNAc)2 (Man)9 (Asn)1. Protein asparagine + G00008 <=> Dolichyl diphosphate + G00009 (R05976, EC 2.4.99.18). Catalysed by dolichyl-diphosphooligosaccharide---protein glycosyltransferase subunit 4: OST4 (141468842); dolichyl-diphosphooligosaccharide---protein glycosyltransferase: STT3B (141466906), STT3A (141474423); dolichyl-diphosphooligosaccharide---protein glycosyltransferase subunit 1 (ribophorin I): RPN1 (141467183); dolichyl-diphosphooligosaccharide---protein glycosyltransferase subunit 2 (ribophorin II): RPN2 (141470730); dolichyl-diphosphooligosaccharide---protein glycosyltransferase subunit DAD1/OST2: DAD1 (141474750); dolichyl-diphosphooligosaccharide---protein glycosyltransferase subunit DDOST/WBP1: DDOST (141474021); dolichyl-diphosphooligosaccharide---protein glycosyltransferase subunit MAGT1/TUSC3: MAGT1 (141465093), TUSC3 (141469489); oligosaccharyltransferase complex subunit OSTC: OSTC (141464634); transmembrane protein 258: TMEM258 (141465686); dolichyl-diphosphooligosaccharide--protein glycosyltransferase subunit KCP2: KRTCAP2 (141475912).
Dolichol => Dolichyl phosphate. CTP + Dolichol <=> CDP + Dolichyl phosphate (R01018, EC 2.7.1.108). Catalysed by dolichol kinase: DOLK (141473707).
GDP-mannose + Dolichyl phosphate => Dolichyl phosphate D-mannose. GDP-mannose + Dolichyl phosphate <=> GDP + Dolichyl phosphate D-mannose (R01009, EC 2.4.1.83). Catalysed by dolichol phosphate-mannose biosynthesis regulatory protein: DPM2 (141473686).
(GlcNAc)2 (Man)5 (Asn)1 => (GlcNAc)3 (Man)5 (Asn)1. UDP-N-acetyl-D-glucosamine + G00012 <=> UDP + G00013 (R05983, EC 2.4.1.101). Catalysed by alpha-1,3-mannosyl-glycoprotein beta-1,2-N-acetylglucosaminyltransferase: MGAT1 (141476164).
Dolichyl diphosphate => Dolichyl phosphate. Dolichyl diphosphate + H2O <=> Dolichyl phosphate + Orthophosphate (R01004, EC 3.6.1.43). Catalysed by dolichyldiphosphatase: DOLPP1 (141473722).
Polyprenol => Dolichol. Dolichol + NADP+ <=> Polyprenol + NADPH + H+ (R12299, EC 1.3.1.94). Catalysed by 3-oxo-5-alpha-steroid 4-dehydrogenase 3 / polyprenol reductase: SRD5A3 (141469335).
Polyprenol => ditrans,polycis-Polyprenal. Polyprenol + NAD+ <=> ditrans,polycis-Polyprenal + NADH + H+ (R13402, EC 1.1.1.441). Catalysed by polyprenol dehydrogenase [NAD(P)H]: DHRSX (141466847).
ditrans,polycis-Polyprenal => Dolichal. Dolichal + NADP+ <=> ditrans,polycis-Polyprenal + NADPH + H+ (R13444, EC 1.3.1.94). Catalysed by 3-oxo-5-alpha-steroid 4-dehydrogenase 3 / polyprenol reductase: SRD5A3.
Dolichal => Dolichol. Dolichol + NADP+ <=> Dolichal + NADPH + H+ (R13403, EC 1.1.1.441). Catalysed by polyprenol dehydrogenase [NAD(P)H]: DHRSX.

## Interactions and regulation (reference wiring, genes placed by orthology)
MAN1A1/MAN1A2/MAN1C1 is linked to MGAT1 (relation type not given).

## Other genes on the map
ST6GAL2 (141465673): beta-galactoside alpha-2,6-sialyltransferase (sialyltransferase 2) [K00779; EC 2.4.3.1]

## Modules complete in this genome
N-glycosylation by oligosaccharyltransferase (M00072)
N-glycan biosynthesis, complex type (M00075)
